One subsystem of EMBL GEMs Brachybacterium muris UCD AY4, a genome-scale metabolic model of Brachybacterium muris UCD AY4: 6 reactions and 9 genes.
The model file names no subsystems; reactions are grouped by the subsystem or pathway that their identifiers have in BiGG, VMH, KEGG or MetaCyc, so a group may be only a fragment of its pathway.

1. Aldehyde dehydrogenase  formaldehyde  NAD, EC 1.2.1.46
   Formaldehyde + H2O + NAD+ -> Formate + 2 H+ + NADH  (cytosol)
   Genes: WP_017823490.1 or WP_017824133.1 or WP_017824696.1

2. BMNMSHS
   Mycothiol (reduced) + Bimane -> 2 H+ + Bimane conjugated mycothiol (mtb)  (cytosol)

3. Cys-1D-myo-inositol 2-deoxy-D-glucopyranoside synthase
   ATP + L-Cysteine + 1D-myo-inositol 2-deoxy-D-glucopyranoside -> AMP + 2 H+ + Diphosphate + Cys-1D-myo-inositol 2-deoxy-D-glucopyranoside  (cytosol)
   Genes: WP_017822517.1

4. CYTBD2
   2 H+ [cytosol] + Menaquinol 8 [cytosol] + 0.5 O2 [cytosol] -> H2O [cytosol] + Menaquinone 8 [cytosol] + 2 H+ [extracellular space]
   Genes: WP_017824109.1 and WP_017824110.1 and WP_017824112.1 and WP_083871796.1

5. MYCTR
   NADP+ + 2 Mycothiol (reduced) <-> H+ + NADPH + Mycothiol (oxidized - dimer)  (cytosol)
   Genes: WP_017822206.1

6. MYCTR2
   Oxidized glutathione + 2 Mycothiol (reduced) <-> 2 Reduced glutathione + Mycothiol (oxidized - dimer)  (cytosol)
   Genes: WP_017822206.1

Subsystem: Redox Metabolism